One subsystem of Gut microbiome atlas model msp_1373, a genome-scale metabolic model of unclassified Clostridiales 2 (metagenomic species pangenome msp_1373): 13 reactions.
The model file names no subsystems; reactions are grouped by the subsystem or pathway that their identifiers have in BiGG, VMH, KEGG or MetaCyc, so a group may be only a fragment of its pathway.

reaction | equation | compartment | EC | gene rule | PMID
N2-Acetyl-L-ornithine:2-oxoglutarate aminotransferase | 2-Oxoglutarate + N-Acetylornithine <=> L-Glutamate + 2-Acetamido-5-oxopentanoate | cytosol | 2.6.1.11 | - | -
N2-Acetyl-L-ornithine:L-glutamate N-acetyltransferase | L-Glutamate + N-Acetylornithine <=> Ornithine + N-Acetyl-L-glutamate | cytosol | 2.3.1.35 | - | -
L-Ornithine carboxy-lyase | Ornithine + H+ => CO2 + Putrescine | cytosol | 4.1.1.17 | - | -
L-Ornithine ammonia-lyase(cyclizing) | Ornithine => NH3 + H+ + L-Proline | cytosol | 4.3.1.12 | - | -
L-Proline:NAD+ 5-oxidoreductase | NAD + L-Proline <=> NADH + H+ + 1-Pyrroline-5-carboxylate | cytosol | 1.5.1.2 | - | -
L-Proline:NADP+ 5-oxidoreductase | NADP + L-Proline <=> NADPH + H+ + 1-Pyrroline-5-carboxylate | cytosol | 1.5.1.2 | - | -
Carbamoyl-phosphate:L-ornithine carbamoyltransferase | Ornithine + Carbamoylphosphate => Phosphate + 2 H+ + Citrulline | cytosol | 2.1.3.3 | - | -
L-Arginine,NADPH:oxygen oxidoreductase (nitric-oxide-forming) | 3 NADPH + 4 O2 + 2 L-Arginine + 3 H+ <=> 4 H2O + 3 NADP + 2 Citrulline + 2 NO | cytosol | 1.14.13.39 | - | -
ATP:N-acetyl-L-glutamate 5-phosphotransferase | ATP + H+ + N-Acetyl-L-glutamate <=> ADP + n-acetylglutamyl-phosphate | cytosol | 2.7.2.8 | - | -
N-Acetyl-L-glutamate-5-semialdehyde:NADP+ 5-oxidoreductase | NADP + Phosphate + 2-Acetamido-5-oxopentanoate <=> NADPH + n-acetylglutamyl-phosphate | cytosol | 1.2.1.38 | - | -
trans-4-Hydroxy-L-proline:NAD+ 5-oxidoreductase | NAD + trans-4-Hydroxy-L-proline <=> NADH + H+ + 3-Hydroxy-L-1-pyrroline-5-carboxylate | cytosol | 1.5.1.2, 1.5.1.12 | - | -
trans-4-Hydroxy-L-proline:NADP+ 5-oxidoreductase | NADP + trans-4-Hydroxy-L-proline <=> NADPH + H+ + 3-Hydroxy-L-1-pyrroline-5-carboxylate | cytosol | 1.5.1.2, 1.5.1.12 | - | -
rxn05124 | H2O + O2 + gamma-L-Glutamylputrescine => NH3 + H2O2 + gamma-glutamyl-gamma-butyraldehyde | cytosol | 1.4.3.- | - | -

Subsystem: Arginine and proline metabolism